Lactobacillus sunkii strain CG_D (Tjmoutinho/Lactobacillus): Phenylalanine metabolism
Organism: Lentilactobacillus sunkii
4 reactions and 9 genes.
The model file names no subsystems; reactions are grouped by the subsystem or pathway that their identifiers have in BiGG, VMH, KEGG or MetaCyc, so a group may be only a fragment of its pathway.

- H2O + H+ + 2-Phenylacetamide ⇌ NH3 + PACT in the cytosol. 2-phenylacetamide amidohydrolase (EC 3.5.1.4), encoded by 481719_._3_._peg_._814.
- NAD + CoA + Acetaldehyde ⇌ NADH + Acetyl-CoA + H+ in the cytosol. acetaldehyde:NAD+ oxidoreductase (CoA-acetylating) (EC 1.2.1.10), encoded by 481719_._3_._peg_._582.
- NAD + 4 H+ + (3S)-3-Hydroxyadipyl-CoA ⇌ NADH + 3-Oxoadipyl-CoA in the cytosol. (S)-3-hydroxyacyl-CoA:NAD+ oxidoreductase (EC 1.1.1.157, 1.1.1.35), encoded by (481719_._3_._peg_._116 or 481719_._3_._peg_._161 or 481719_._3_._peg_._58 or 481719_._3_._peg_._703) or (481719_._3_._peg_._116 or 481719_._3_._peg_._161 or 481719_._3_._peg_._58 or 481719_._3_._peg_._703).
- 2-Oxoglutarate + L-Phenylalanine ⇌ L-Glutamate + Phenylpyruvate in the cytosol. L-Phenylalanine:2-oxoglutarate aminotransferase (EC 2.6.1.1, 2.6.1.5, 2.6.1.57), encoded by 481719_._3_._peg_._1916 or (481719_._3_._peg_._2484 or 481719_._3_._peg_._901).

Genes: 481719_._3_._peg_._814, 481719_._3_._peg_._582, 481719_._3_._peg_._116, 481719_._3_._peg_._161, 481719_._3_._peg_._58, 481719_._3_._peg_._703, 481719_._3_._peg_._1916, 481719_._3_._peg_._2484, 481719_._3_._peg_._901